Pathway: Cutin, suberine and wax biosynthesis - Agrilutibacter terrestris
KEGG pathway lsx00073
Organism: Agrilutibacter terrestris (Prokaryotes > Bacteria > other Gammaproteobacteria > Agrilutibacter)
Genes are placed on KEGG's reference pathway by orthology. The organism may not use every step.
Class: Metabolism > Lipid metabolism

## Reactions
Long-chain acyl-CoA + Primary alcohol => Wax ester. Long-chain acyl-CoA + Long-chain alcohol <=> CoA + Wax ester (R13459, EC 2.3.1.75). Catalysed by wax synthase / diacylglycerol O-acyltransferase: H8B22_00565.
Long-chain acyl-CoA => Long-chain alcohol. Long-chain acyl-CoA + 2 NADPH + 2 H+ <=> Long-chain alcohol + 2 NADP+ + CoA (R10104, EC 1.2.1.84). Catalysed by alcohol-forming fatty acyl-CoA reductase: H8B22_01290.

## Compounds on the reference map, across all species
Hexadecanoic acid; Long-chain alcohol; Feruloyl-CoA; Long-chain aldehyde; (9Z)-Octadecenoic acid; Alkane; Ketone; Secondary alcohol; Wax ester; Long-chain acyl-CoA; Docosanoic acid; 10,16-Dihydroxyhexadecanoic acid; 16-Feruloyloxypalmitate; 16-Hydroxypalmitate; 9,10-Epoxystearate; 16-Oxopalmitate; Hexadecanedioate; 18-Hydroxyoleate; 18-Oxooleate; Octadec-9-ene-1,18-dioic-acid; 9,10-Epoxy-18-hydroxystearate; 9,10,18-Trihydroxystearate; 9,10-Dihydroxystearate; 22-Hydroxydocosanoate; 22-Oxodocosanoate; Docosanedioate; Diketone

## Related pathways
Biosynthesis of unsaturated fatty acids
